Organism: Sequoiadendron giganteum
Source: MapMan bin assignment (PLAZA 5.0)

Genes assigned to this bin (3):
- SEGI_05600
- SEGI_28560
- SEGI_30877

MapMan bin: Protein modification > phosphorylation > TKL protein kinase superfamily > protein kinase (LRR-V)
Identifier: 18.4.1.5
Parent bin: Protein modification > phosphorylation > TKL protein kinase superfamily
